Ubiquinone biosynthesis in Zymomonas mobilis subsp. mobilis ATCC 10988

Class: Cofactor biosynthesis. Proteins placed by automatic annotation (unreviewed entries).

Member: 4-hydroxybenzoate polyprenyltransferase (EC 2.5.1.39). Genes: ubiA (Zmob_1689, A0A0H3G0L4)
  all-trans-octaprenyl diphosphate + 4-hydroxybenzoate = 4-hydroxy-3-(all-trans-octaprenyl)benzoate + diphosphate [RHEA:27782]
Member: 2-methoxy-6-polyprenyl-1,4-benzoquinol methylase (EC 2.1.1.201); demethylmenaquinone methyltransferase (EC 2.1.1.163). Genes: ubiE (Zmob_0142, A0A0H3FW38)
  a 2-methoxy-6-(all-trans-polyprenyl)benzene-1,4-diol + S-adenosyl-L-methionine = a 5-methoxy-2-methyl-3-(all-trans-polyprenyl)benzene-1,4-diol + S-adenosyl-L-homocysteine + H(+) [RHEA:28286]
  a 2-demethylmenaquinol + S-adenosyl-L-methionine = a menaquinol + S-adenosyl-L-homocysteine + H(+) [RHEA:42640]
Member: 3-demethylubiquinol 3-O-methyltransferase (EC 2.1.1.64); 2-polyprenyl-6-hydroxyphenol methylase (EC 2.1.1.222). Genes: ubiG (Zmob_1485, A0A0H3G3V7)
  a 3-demethylubiquinol + S-adenosyl-L-methionine = a ubiquinol + S-adenosyl-L-homocysteine + H(+) [RHEA:44380]
  a 3-(all-trans-polyprenyl)benzene-1,2-diol + S-adenosyl-L-methionine = a 2-methoxy-6-(all-trans-polyprenyl)phenol + S-adenosyl-L-homocysteine + H(+) [RHEA:31411]
Member: 3-demethoxyubiquinol 3-hydroxylase (EC 1.14.99.60). Genes: coq7 (Zmob_1471, A0A0H3FZQ1)
  a 5-methoxy-2-methyl-3-(all-trans-polyprenyl)benzene-1,4-diol + AH2 + O2 = a 3-demethylubiquinol + A + H2O [RHEA:50908]
Other members. Genes: ubiV (Zmob_1242, A0A0H3G2P4), Zmob_0141 (A0A0H3G4G0), Zmob_1436 (A0A0H3G807)
